Peptidoglycan recycling in Methylobacter tundripaludum

Class: Cell wall biogenesis. Proteins placed by automatic annotation (unreviewed entries).

Member: anhydro-N-acetylmuramic acid kinase (EC 2.7.1.170). Genes: anmK (B0F88_12027, A0A2S6GJX7)
  1,6-anhydro-N-acetyl-beta-muramate + ATP + H2O = N-acetyl-D-muramate 6-phosphate + ADP + H(+) [RHEA:24952]
Member: UDP-N-acetylmuramate L-alanyl-gamma-D-glutamyl-meso-2,6-diaminoheptanedioate ligase (EC 6.3.2.45). Genes: mpl (B0F88_10718, A0A2S6H207)
  UDP-N-acetyl-alpha-D-muramate + L-alanyl-gamma-D-glutamyl-meso-2,6-diaminopimelate + ATP = UDP-N-acetyl-alpha-D-muramoyl-L-alanyl-gamma-D-glutamyl-meso-2,6-diaminopimelate + ADP + phosphate + H(+) [RHEA:29563]
Other members. Genes: nagZ (B0F88_11523, A0A2S6GP43)
